Organism: Punica granatum
Source: MapMan bin assignment (PLAZA 5.0)

O-acetyltransferase (2):
PGR031G1325, PGR031G3490

O-acetyltransferase (13):
PGR004G1639 PGR004G1648 PGR004G2215 PGR004G2447 PGR004G2627 PGR031G1125 PGR031G2147 PGR044G0658 PGR044G0676 PGR044G2745 PGR083G2134 PGR142G2737 PGR142G3200

Glucuronoxylan 4-O-methyltransferase (2):
PGR042G0097, PGR142G2298

Endo-beta-1,4-xylanase (3):
PGR083G1061, PGR083G2269, PGR031G3559

MapMan bin: Cell wall organisation > hemicellulose > xylan > modification and degradation
Identifier: 21.2.2.2
Parent bin: Cell wall organisation > hemicellulose > xylan
Child terms with annotated genes: Cell wall organisation > hemicellulose > xylan > modification and degradation > O-acetyltransferase (RWA) (2); Cell wall organisation > hemicellulose > xylan > modification and degradation > xylan O-acetyltransferase (XOAT) (13); Cell wall organisation > hemicellulose > xylan > modification and degradation > glucuronoxylan 4-O-methyltransferase (2); Cell wall organisation > hemicellulose > xylan > modification and degradation > endo-beta-1,4-xylanase (3)
